# IgSF CAM signaling - Dalotia coriaria (greenhouse rove beetle)
KEGG pathway dcor04517
Organism: Dalotia coriaria (greenhouse rove beetle) (Eukaryotes > Animals > Insects > Coleoptera)
Derived from the reference map by orthology, which does not show that the pathway is active here.
Only part of this genome's gene assignments is listed here.

[Interactions and regulation (reference wiring, genes placed by orthology)]
  Key: -> activation, -| inhibition, => induced expression, =| repressed expression, --- binding, -+- dissociation, ..> indirect effect, -/- lost interaction, ... state change.
  Nrg --- Nrg
  Nrg -> 135797674 [PLXNA]
  135793913 [SRC]/135802198 [SRC] -> Rho1
  135793913 [SRC]/135802198 [SRC] -> unc-5 (phosphorylation)
  sl -> D-myo-Inositol 1,4,5-trisphosphate
  Arf51F -> 135791000 [RAC1]/135791405 [RAC1]/135794336 [RAC1]
  Lar --- Lar
  Lar -> CASK
  135793915 [NPHS1] --- 135793915 [NPHS1]
  135793915 [NPHS1] -> the complex of par-6 + aPKC
  Arpc4 group (Arpc4, Arpc3A, Arpc1, Arp3, Arp2, Arpc2) -> 135794841 [ACTB_G1]/135799359 [ACTB_G1]
  Rho1 group (Rho1, 135791000 [RAC1], 135791405 [RAC1], 135794336 [RAC1]) -> Actn
  Actn --- 135794841 [ACTB_G1]/135799359 [ACTB_G1]
  135793784 [PRKCA] -> 135797661 [P38]; bsk; rl (indirect effect)
  Actn -> 135794841 [ACTB_G1]/135799359 [ACTB_G1]
  CASK -> 135794841 [ACTB_G1]/135799359 [ACTB_G1] (indirect effect)
  vari -> 135794841 [ACTB_G1]/135799359 [ACTB_G1] (indirect effect)
  135790252 [SORBS1] -> 135794841 [ACTB_G1]/135799359 [ACTB_G1]
  Vinc -> 135794841 [ACTB_G1]/135799359 [ACTB_G1]
  sl -> Calcium cation (indirect effect)
  sl -> rl (indirect effect)

[Genes]
  sl (135794271): phosphatidylinositol phospholipase C, gamma-1 [K01116; EC 3.1.4.11]
  arm (135803924): catenin beta 1 [K02105]
  135793784: protein kinase C, brain isozyme-like [K02677; EC 2.7.11.13]
  vap (135800597): Ras GTPase-activating protein 1 [K04352]
  Rap1 (135797739): Ras-related protein Rap-1A [K04353]
  Cad96Ca (135790327): fibroblast growth factor receptor 1 [K04362; EC 2.7.10.1]
  drk (135795929): growth factor receptor-bound protein 2 [K04364]
  Dsor1 (135797652): (RefSeq) dual specificity mitogen-activated protein kinase kinase dSOR1 [K04368; EC 2.7.12.2]
  rl (135803800): (RefSeq) mitogen-activated protein kinase 1 [K04371; EC 2.7.11.24]
  135791000: ras-related C3 botulinum toxin substrate 1-like [K04392]
  135791405: ras-related C3 botulinum toxin substrate 1-like [K04392]
  135794336: ras-related protein Rac1 [K04392]
  135796584: cdc42 homolog [K04393]
  bsk (135796943): (RefSeq) stress-activated protein kinase JNK isoform X1 [K04440; EC 2.7.11.24]
  135797661: p38 MAP kinase [K04441; EC 2.7.11.24]
  Rho1 (135798660): (RefSeq) ras-like GTP-binding protein Rho1 isoform X1 [K04513]
  Appl (135791795): amyloid beta A4 protein [K04520]
  shaker (135794719): potassium voltage-gated channel Shaker-related subfamily A member 1 [K04874]
  135794841: actin, muscle [K05692]
  135799359: actin-5C [K05692]
  Lar (135793180): (RefSeq) tyrosine-protein phosphatase Lar isoform X1 [K05695; EC 3.1.3.48]
  Actn (135792725): (RefSeq) alpha-actinin, sarcomeric isoform X1 [K05699]
  Vinc (135792767): (RefSeq) vinculin isoform X1 [K05700]
  135793913: tyrosine-protein kinase Src64B-like isoform X1 [K05704; EC 2.7.10.2]
  135802198: tyrosine-protein kinase Src64B-like isoform X1 [K05704; EC 2.7.10.2]
  135803942: integrin beta 1 [K05719]
  Arpc4 (135800208): actin related protein 2/3 complex, subunit 4 [K05755]
  Arpc3A (135801421): actin related protein 2/3 complex, subunit 3 [K05756]
  Arpc1 (135793400): actin related protein 2/3 complex, subunit 1A/1B [K05757]
  Arpc2 (135790612): actin related protein 2/3 complex, subunit 2 [K05758]
  aPKC (135795661): atypical protein kinase C iota type [K06069; EC 2.7.11.13]
  135790252: sorbin and SH3 domain containing protein 1 [K06086]
  par-6 (135799439): partitioning defective protein 6 [K06093]
  CASK (135800289): (RefSeq) peripheral plasma membrane protein CASK isoform X1 [K06103; EC 2.7.11.1]
  alpha-Spec (135800535): spectrin alpha, non-erythrocytic (fodrin) [K06114]
  kst (135791242): spectrin beta, non-erythrocytic 1/4/5 [K06115]
  beta-Spec (135791754): spectrin beta, non-erythrocytic 1/4/5 [K06115]
  Pdk1 (135794964): 3-phosphoinositide dependent protein kinase-1 [K06276; EC 2.7.11.1]
  Fas2 (135791807): neural cell adhesion molecule [K06491]
  Nrg (135797803): neuronal cell adhesion molecule [K06756]
  135797674: plexin A3-like [K06820]
  sli (135800939): slit 2 [K06839]
  135790201: tubulin alpha chain-like [K07374]
  135790943: tubulin alpha-1 chain [K07374]
  135793808: tubulin alpha-1 chain-like [K07374]
  135800268: tubulin alpha-1 chain-like [K07374]
  135801367: tubulin alpha-1 chain-like [K07374]
  135798701: tubulin beta chain-like [K07375]
  135799259: tubulin beta-1 chain [K07375]
  135799327: tubulin beta chain [K07375]
  135795859: neuroligin-4, Y-linked-like [K07378]
  135796337: neuroligin-4, X-linked-like [K07378]
  Nrx-IV (135790121): contactin associated protein-like 2 [K07380]
  unc-5 (135795764): netrin receptor unc-5 [K07521]
  Arf51F (135797790): (RefSeq) ADP-ribosylation factor 6 [K07941]
  135790865: LOW QUALITY PROTEIN: myosin heavy chain, non-muscle-like [K10352]
  135802618: LOW QUALITY PROTEIN: myosin heavy chain, non-muscle-like [K10352]
  135802574: dynein light chain LC8-type [K10418]
  Mlc-c (135799075): (RefSeq) myosin-2 essential light chain isoform X1 [K12751]
  sqh (135794823): (RefSeq) myosin regulatory light chain sqh [K12757]
  Arp2 (135793549): (RefSeq) actin-related protein 2 isoform X1 [K17260]
  Arp3 (135793163): (RefSeq) actin-related protein 3 [K18584]
  mim (135799496): metastasis suppressor protein 1 [K20128]
  135793915: nephrin [K24496]
  vari (135795592): MAGUK p55 subfamily member 6 [K28619]
